EMBL GEMs Herbaspirillum frisingense AA6: Pyrimidine catabolism
Organism: Herbaspirillum frisingense AA6
3 reactions and 1 gene.
The model file names no subsystems; reactions are grouped by the subsystem or pathway that their identifiers have in BiGG, VMH, KEGG or MetaCyc, so a group may be only a fragment of its pathway.

1. Dihydropyrimidinase (5,6-dihydrouracil) (DHPM1), EC 3.5.2.2
   5,6-dihydrouracil + H2O → H+ + N-Carbamoyl-beta-alanine  (cytosol)

2. B-ureidopropionase (UPPN), EC 3.5.1.6
   2 H+ + H2O + N-Carbamoyl-beta-alanine → Beta-Alanine + CO2 + Ammonium  (cytosol)
   Genes: WP_079217585.1

3. Dihydrouracil dehydrogenase (NADP) (DURAD), EC 1.3.1.2
   5,6-dihydrouracil + Nicotinamide adenine dinucleotide phosphate ⇌ H+ + Nicotinamide adenine dinucleotide phosphate - reduced + Uracil  (cytosol)